Organism: Pseudooceanicola algae Lw-13e, genome GCF_003590145.2 (Alphaproteobacteria); 1 of 27 orthologous groups of one pathway present.

- PilF, Type IV pilus assembly pilotin PilF, contains TPR repeats (COG3063): PSAL_RS06510 (WP_119840693.1, 415 aa)
Not found in this genome: EpsS (COG6003), FimT (COG4970), GspC (COG3031), GspD (COG1450), GspE (COG2804), GspF (COG1459), GspL (COG4972), GspM (COG3166), GspN (COG6001), GspO (COG1989), GspO (COG2165), GspS (COG6002), ComE (COG4796), PulJ (COG4795), PilO (COG3167), FimV (COG3170), PilA (COG4969), PilE (COG4968), PilJ (COG6004), PilT (COG2805), PilV (COG4967), PilW (COG4966), PilX (COG4726), PilY1 (COG3419), PilX2 (COG6006), PilY2 (COG6005)

Pathway or system: Type II secretion/Type IV pili.
